# One carbon pool by folate - Tetragenococcus halophilus NBRC 12172
KEGG pathway thl00670
Organism: Tetragenococcus halophilus NBRC 12172 (Prokaryotes > Bacteria > Bacilli > Tetragenococcus)
Derived from the reference map by orthology, which does not show that the pathway is active here.
Class: Metabolism > Metabolism of cofactors and vitamins

## C1-unit interconversion, prokaryotes (module M00140, complete in this genome)
1. Tetrahydrofolate <=> 5,10-Methylenetetrahydrofolate. 5,10-Methylenetetrahydrofolate + Glycine + H2O <=> Tetrahydrofolate + L-Serine (R00945, EC 2.1.2.1). Catalysed by glycine hydroxymethyltransferase: glyA (TEH_01660).
2. 5,10-Methylenetetrahydrofolate <=> 5,10-Methenyltetrahydrofolate. 5,10-Methylenetetrahydrofolate + NADP+ <=> 5,10-Methenyltetrahydrofolate + NADPH (R01220, EC 1.5.1.5). Catalysed by methylenetetrahydrofolate dehydrogenase (NADP+) / methenyltetrahydrofolate cyclohydrolase: folD (TEH_07410).
3. 5,10-Methenyltetrahydrofolate <=> 10-Formyltetrahydrofolate. 5,10-Methenyltetrahydrofolate + H2O <=> 10-Formyltetrahydrofolate + H+ (R01655, EC 3.5.4.9). Catalysed by methylenetetrahydrofolate dehydrogenase (NADP+) / methenyltetrahydrofolate cyclohydrolase: folD.
4. 10-Formyltetrahydrofolate <=> Tetrahydrofolate. Tetrahydrofolate + Formate + ATP <=> ADP + Orthophosphate + 10-Formyltetrahydrofolate (R00943, EC 6.3.4.3). Catalysed by formate--tetrahydrofolate ligase: fhs (TEH_13780).

## Further reactions
  5,10-Methylenetetrahydrofolate <=> Dihydrofolate. dUMP + 5,10-Methylenetetrahydrofolate <=> Dihydrofolate + dTMP (R02101, EC 2.1.1.45). Catalysed by thymidylate synthase: thyA (TEH_15930).
  Dihydrofolate <=> Tetrahydrofolate. Tetrahydrofolate + NAD+ <=> Dihydrofolate + NADH + H+ (R00936, EC 1.5.1.3). Catalysed by dihydrofolate reductase: folA (TEH_15920).
  Dihydrofolate <=> Tetrahydrofolate. Tetrahydrofolate + NADP+ <=> Dihydrofolate + NADPH + H+ (R00939, EC 1.5.1.3). Catalysed by dihydrofolate reductase: folA.
  Folinic acid => 5,10-Methenyltetrahydrofolate. ATP + Folinic acid + H+ <=> ADP + Orthophosphate + 5,10-Methenyltetrahydrofolate (R02301, EC 6.3.3.2). Catalysed by 5-formyltetrahydrofolate cyclo-ligase: TEH_19900.
  10-Formyltetrahydrofolate => Tetrahydrofolate. L-Methionyl-tRNA + 10-Formyltetrahydrofolate <=> Tetrahydrofolate + N-Formylmethionyl-tRNA (R03940, EC 2.1.2.9). Catalysed by methionyl-tRNA formyltransferase: fmt (TEH_00620).
  Folate => Tetrahydrofolate. Tetrahydrofolate + 2 NAD+ <=> Folate + 2 NADH + 2 H+ (R00937, EC 1.5.1.3). Catalysed by dihydrofolate reductase: folA.
  Folate => Tetrahydrofolate. Tetrahydrofolate + 2 NADP+ <=> Folate + 2 NADPH + 2 H+ (R00940, EC 1.5.1.3). Catalysed by dihydrofolate reductase: folA.
  Folate <=> Dihydrofolate. Dihydrofolate + NAD+ <=> Folate + NADH + H+ (R02235, EC 1.5.1.3). Catalysed by dihydrofolate reductase: folA.
  Folate <=> Dihydrofolate. Dihydrofolate + NADP+ <=> Folate + NADPH + H+ (R02236, EC 1.5.1.3). Catalysed by dihydrofolate reductase: folA.

## Modules complete in this genome
  C1-unit interconversion, prokaryotes (M00140)
  Betaine biosynthesis, choline => betaine (M00555)
